A KEGG organism pathway
Organism: Capricornis sumatraensis (Sumatran serow) (Eukaryotes > Animals > Mammals > Artiodactyla)
Derived from the reference map by orthology, which does not show that the pathway is active here.

Interactions and regulation (reference wiring, genes placed by orthology):
- LAMA2/LAMA1 binds DAG1.
- DAG1 binds DAG1.
- DAG1 binds DMD (missing interaction).
- DAG1 binds the complex of SGCD + SGCG/SGCZ + SGCB + SGCA/SGCE.
- DMD binds ACTB/ACTG1 (missing interaction).
- CD55 indirectly activates FYN/138088978 [FYN] and ABL1/ABL2.
- FYN/138088978 [FYN] activates CAV1 by phosphorylation.
- ABL1/ABL2 activates RAC1/RAC2/RAC3.
- SSPN binds the complex of SGCD + SGCG/SGCZ + SGCB + SGCA/SGCE.
- CAV3 binds NOS1.
- NOS1 binds the complex of SNTA1/SNTB1/SNTB2 + DTNA + DMD.
- CD40LG activates CD40.
- CD80/CD86 activates CD28.
- 138085504 [ICAM1] activates ITGAL/ITGB2.
- CASP8 activates BID.
- BID indirectly activates 138075950 [CYC].
- 138075950 [CYC] activates CASP9.
- CASP9 activates CASP3.

Genes:
- CASP3 (138078050): caspase 3 [K02187; EC 3.4.22.56]
- CD40 (138091542): tumor necrosis factor receptor superfamily member 5 [K03160]
- CD40LG (138071496): tumor necrosis factor ligand superfamily member 5 [K03161]
- EIF4G3 (138075777): translation initiation factor 4G [K03260]
- EIF4G1 (138080575): translation initiation factor 4G [K03260]
- EIF4G2 (138092103): translation initiation factor 4G [K03260]
- CD55 (138090876): decay accelerating factor [K04006]
- RAC1 (138077173): Ras-related C3 botulinum toxin substrate 1 [K04392]
- CASP8 (138075376): caspase 8 [K04398; EC 3.4.22.61]
- CASP9 (138090208): caspase 9 [K04399; EC 3.4.22.62]
- CCND1 (138082879): G1/S-specific cyclin-D1 [K04503]
- BID (138078352): BH3 interacting domain death agonist [K04726]
- CD80 (138091881): CD80 antigen [K05412]
- CD86 (138076324): CD86 antigen [K05413]
- LAMA2 (138089558): laminin, alpha 1/2 [K05637]
- LAMA1 (138097481): laminin, alpha 1/2 [K05637]
- ACTB (138076561): actin beta/gamma 1 [K05692]
- ACTG1 (138084736): actin beta/gamma 1 [K05692]
- 138088978: tyrosine-protein kinase Fyn [K05703; EC 2.7.10.2]
- FYN (138089802): tyrosine-protein kinase Fyn [K05703; EC 2.7.10.2]
- ITGAL (138075335): integrin alpha L [K05718]
- DAG1 (138087008): dystroglycan 1 [K06265]
- CAV1 (138079854): caveolin 1 [K06278]
- ITGB2 (138078867): integrin beta 2 [K06464]
- CD28 (138076670): CD28 antigen [K06470]
- 138085504: intercellular adhesion molecule 1 [K06490]
- ABL1 (138087388): abelson tyrosine-protein kinase 1 [K06619; EC 2.7.10.2]
- 138069569: BOLA class I histocompatibility antigen, alpha chain BL3-6-like [K06751]
- 138069535: HLA class II histocompatibility antigen, DM beta chain isoform X1 [K06752]
- 138069606: boLa class II histocompatibility antigen, DQB*0101 beta chain-like [K06752]
- 138069658: HLA class II histocompatibility antigen, DO alpha chain-like [K06752]
- 138069748: DLA class II histocompatibility antigen, DR-1 beta chain-like [K06752]
- 138069768: DLA class II histocompatibility antigen, DR-1 beta chain-like [K06752]
- 138097859: boLa class II histocompatibility antigen, DQB*0101 beta chain [K06752]
- 138097876: boLa class II histocompatibility antigen, DQB*0101 beta chain-like [K06752]
- CXADR (138077931): coxsackievirus and adenovirus receptor [K06788]
- PRF1 (138087853): perforin 1 [K07818]
- RAC2 (138079167): Ras-related C3 botulinum toxin substrate 2 [K07860]
- RAC3 (138083185): Ras-related C3 botulinum toxin substrate 3 [K07861]
- 138075950: cytochrome c 2 [K08738]
- ABL2 (138090460): abelson tyrosine-protein kinase 2 [K08887; EC 2.7.10.2]
- DMD (138070654): dystrophin [K10366]
- SGCD (138086006): delta-sarcoglycan [K12563]
- SGCG (138089252): gamma-sarcoglycan [K12564]
- SGCA (138084260): alpha-sarcoglycan [K12565]
- SGCB (138081926): beta-sarcoglycan [K12566]
- CAV3 (138087602): caveolin 3 [K12959]
- NOS1 (138093560): nitric-oxide synthase, brain [K13240; EC 1.14.13.39]
- SSPN (138078979): sarcospan [K22194]
- SNTA1 (138091707): alpha-syntrophin [K24063]
- SNTB1 (138088267): beta-syntrophin [K24064]
- SNTB2 (138096579): beta-syntrophin [K24064]
- DTNA (138097391): dystrobrevin alpha [K26998]
- SGCE (138079857): epsilon-sarcoglycan [K27061]
- SGCZ (138078448): zeta-sarcoglycan [K27062]

This pathway is Viral myocarditis - Capricornis sumatraensis (Sumatran serow).
KEGG pathway csum05416
Class: Human Diseases > Cardiovascular disease

Myocarditis is a cardiac disease associated with inflammation and injury of the myocardium. It results from various etiologies, both noninfectious and infectious, but coxsackievirus B3 (CVB3) is still considered the dominant etiological agent. Myocarditis may be caused by direct cytopathic effects of virus, a pathologic immune response to persistent virus, or autoimmunity triggered by the viral infection. The virus enters the myocyte through internalization of the coxsackie-adenoviral receptor (CAR) and its coreceptor, decay-accelerating factor (DAF). Viral proteases cleave various proteins in the host cell. One example is viral protease 2A, which cleaves eukaryote initiation factor 4G (eIF4G) and the dystrophin protein, resulting in a complete shutdown of cap-dependent RNA translation and cytoskeletal destruction in infected cardiomyocytes, respectively. CVB3 also cleaves the member of the Bcl-2 family Bid, leading to apoptosis. CVB3 infection also induces the cleavage of cyclin D protein through a proteasome-dependent pathway, leading to the host cell-growth arrest. Viral infection and necrosis of myocytes may lead to the release of intracellular antigens, resulting in activation of self-reactive T cells. CVB infection is a significant cause of dilated cardiomyopathy (DCM) as well as myocarditis. Epidemiologically, myocarditis underlies a significant portion of patients with DCM.
